Organism: Callithrix jacchus

Ligands in cell-cell communication lists:
EGF: listed by ConnectomeDB2025; inferred from the human pair; PMID 27775700
GAS6: listed by ConnectomeDB2025; inferred from the human pair; PMID 16362042, 25074926, 7854420, 8621659, 8939948
PROS1: listed by ConnectomeDB2025; inferred from the human pair; PMID 29531161
TULP1: listed by ConnectomeDB2025; inferred from the human pair; PMID 20978472

Receptor: AXL